Gut microbiome atlas model msp_1607c: Glycerolipid metabolism
Organism: unclassified Olsenella (metagenomic species pangenome msp_1607c)
5 reactions.
The model file names no subsystems; reactions are grouped by the subsystem or pathway that their identifiers have in BiGG, VMH, KEGG or MetaCyc, so a group may be only a fragment of its pathway.

- NADH + H+ + Glycerone => NAD + Glycerol in the cytosol. Glycerol:NAD+ oxidoreductase (EC 1.1.1.6), no gene assigned.
- NADH + H+ + D-Glyceraldehyde => NAD + Glycerol in the cytosol. Glycerol:NAD+ oxidoreductase (EC 1.1.1.1, 1.1.1.2, 1.1.1.21, 1.1.1.72), no gene assigned.
- NADPH + H+ + D-Glyceraldehyde => NADP + Glycerol in the cytosol. Glycerol:NADP+ oxidoreductase (EC 1.1.1.1, 1.1.1.2, 1.1.1.21, 1.1.1.72), no gene assigned.
- ATP + 1,2-Diacyl-sn-glycerol => ADP + 1,2-diacyl-sn-glycerol 3-phosphate in the cytosol. ATP:1,2-diacylglycerol 3-phosphotransferase (EC 2.7.1.107), no gene assigned.
- UDP-glucose + 1,2-Diacyl-sn-glycerol <=> UDP + Glcbeta1->3acyl2Gro in the cytosol. UDPglucose:1,2-diacylglycerol 3-D-glucosyltransferase (EC 2.4.1.157), no gene assigned.